One subsystem of AGORA2 Acidaminococcus fermentans DSM 20731, a genome-scale metabolic model of Acidaminococcus fermentans DSM 20731, version 2.01: 11 reactions and 14 genes.

1. 3-deoxy-D-arabino-heptulosonate 7-phosphate synthetase, EC 4.1.2.15
   D-Erythrose 4-phosphate + H2O + Phosphoenolpyruvate → 2-Dehydro-3-deoxy-D-arabino-heptonate 7-phosphate + phosphate  (cytosol)
   Genes: unknown gene and g.2555.peg.2048 and g.2555.peg.498

2. 3-dehydroquinate synthase, EC 4.2.3.4
   2-Dehydro-3-deoxy-D-arabino-heptonate 7-phosphate → 3-Dehydroquinate + phosphate  (cytosol)
   Genes: g.2555.peg.478

3. 3-dehydroquinate dehydratase, irreversible, EC 4.2.1.10
   3-Dehydroquinate → 3-Dehydroshikimate + H2O  (cytosol)
   Genes: g.2555.peg.1499

4. shikimate dehydrogenase, EC 1.1.1.25
   3-Dehydroshikimate + H+ + NADPH ⇌ NADP+ + Shikimate  (cytosol)
   Genes: g.2555.peg.897 or g.2555.peg.1049

5. shikimate kinase, EC 2.7.1.71
   ATP + Shikimate → ADP + H+ + Shikimate 5-phosphate  (cytosol)
   Genes: 591001.3.1591_1.peg

6. 3-phosphoshikimate 1-carboxyvinyltransferase, EC 2.5.1.19
   Phosphoenolpyruvate + Shikimate 5-phosphate ⇌ 5-O-(1-Carboxyvinyl)-3-phosphoshikimate + phosphate  (cytosol)
   Genes: 591001.3.1595_6.peg

7. chorismate synthase, EC 4.2.3.5
   5-O-(1-Carboxyvinyl)-3-phosphoshikimate → chorismate + phosphate  (cytosol)
   Genes: 591001.3.1594.peg

8. chorismate mutase, EC 5.4.99.5
   chorismate → Prephenate  (cytosol)
   Genes: 591001.3.457_10.peg

9. L-arogenate:2-oxoglutarate aminotransferase, EC 2.6.1.57
   L-Arogenate + Oxaloacetate ⇌ L-aspartate + Prephenate  (cytosol)
   Genes: 591001.3.509_21_16.peg or 591001.3.509_21_16.peg or 591001.3.743_21_16.peg or 591001.3.743_21_16.peg or 591001.3.947_20.peg

10. prephenate dehydratase, EC 4.2.1.51
   H+ + Prephenate → CO2 + H2O + keto-phenylpyruvate  (cytosol)
   Genes: 591001.3.1593_13.peg

11. Phenylalanine Transaminase, EC 2.6.1.1, 2.6.1.42, 2.6.1.5, 2.6.1.57, 2.6.1.58, 2.6.1.9
   2-Oxoglutarate + L-phenylalanine ⇌ L-glutamate + keto-phenylpyruvate  (cytosol)
   Genes: 591001.3.509_21_16.peg or 591001.3.509_21_16.peg or 591001.3.743_21_16.peg or 591001.3.743_21_16.peg or 591001.3.947_20.peg

Genes: 591001.3.457_10.peg, 591001.3.1594.peg, g.2555.peg.2048, g.2555.peg.498, g.2555.peg.478, g.2555.peg.1499, 591001.3.509_21_16.peg, 591001.3.743_21_16.peg, 591001.3.947_20.peg, 591001.3.1593_13.peg, 591001.3.1595_6.peg, g.2555.peg.897, g.2555.peg.1049, 591001.3.1591_1.peg

Subsystem: Phenylalanine metabolism